Organism: Mycolicibacterium vaccae ATCC 25954. Proteins placed by automatic annotation (unreviewed entries).

Sub-pathway: alpha-ribazole from 5,6-dimethylbenzimidazole
Step 1 of 2: nicotinate-nucleotide--dimethylbenzimidazole phosphoribosyltransferase (EC 2.4.2.21). Genes: cobT (MVAC_14983, K0VBV2)
  5,6-dimethylbenzimidazole + nicotinate beta-D-ribonucleotide = alpha-ribazole 5'-phosphate + nicotinate + H(+) [RHEA:11196]

Pathway: alpha-ribazole biosynthesis (nucleoside biosynthesis) in Mycolicibacterium vaccae ATCC 25954.
